Prephenate biosynthesis in Johnevansia muelleri (SeqCode)

Class: Metabolic intermediate biosynthesis. Proteins placed by automatic annotation (unreviewed entries).

Sub-pathway: prephenate from chorismate
Step 1 of 1: chorismate mutase (EC 5.4.99.5); prephenate dehydratase (EC 4.2.1.51). Genes: pheA (CEM_360, A0A078KI70)
  chorismate = prephenate [RHEA:13897]
  prephenate + H(+) = 3-phenylpyruvate + CO2 + H2O [RHEA:21648]
